phosphopantothenate biosynthesis I

Organism: Oryza barthii
Source: ObarthiiCyc enzyme list, placed on PMN pathways by enzyme name (computationally predicted pathway/genome database)

Identifier: PANTO-PWY
Synonyms: vitamin B5 biosynthesis
Pathway class: Phosphopantothenate Biosynthesis
Linked pathways: β-alanine -> β Alanine Biosynthesis; (R)-4'-phosphopantothenate -> coenzyme A biosynthesis I (prokaryotic); L-valine -> L-valine biosynthesis; (R)-4'-phosphopantothenate -> coenzyme A biosynthesis I (prokaryotic); 3-methyl-2-oxobutanoate -> L-valine biosynthesis
Evidence in the reference record: experimental

Summary (from the reference record of this pathway):
Pantothenate (vitamin B5) is the universal precursor for the synthesis of the 4'-phosphopantetheine moiety of coenzyme A and acyl carrier protein. Only plants and microorganisms can synthesize pantothenate de novo. In contrast to the bacterial biosynthesis of pantothenate (phosphopantothenate biosynthesis I), plant pathways for pantothenate formation are incomplete. Feeding studies in Pisum sativum leaf discs support the existence of a similar biosynthesis pathway of pantothenate via pantoate: when fed with [14C]valine, the radiolabel was incorporated into α-oxoisovalerate, oxopantoate and pantoate. A number of enzymes involved in pantothenate biosynthesis have recently been studied in Arabidopsis through complementation experiments using E.coli pantothenate biosynthetic mutants [PMID 14675432]. The origin of plant β-alanine is uncertain but appears to be different from that of bacteria which synthesize it from L-aspartate. Instead plants seem to produce β-alanine from a variety of other sources, like polyamines, uracil and propionate (see β-alanine biosynthesis II).

Reaction steps:
1. a 5,10-methylenetetrahydrofolate + 3-methyl-2-oxobutanoate + H2O => 2-dehydropantoate + a tetrahydrofolate (EC 2.1.2.11; 3-CH3-2-OXOBUTANOATE-OH-CH3-XFER-RXN)
   enzyme: 3-methyl-2-oxobutanoate hydroxymethyltransferase, encoded by OBART01G07860
2. 2-dehydropantoate + NADPH + H+ => (R)-pantoate + NADP+ (EC 1.1.1.169; 2-DEHYDROPANTOATE-REDUCT-RXN)
   no enzyme is linked to this step in the database
3. β-alanine + (R)-pantoate + ATP => H+ + (R)-pantothenate + diphosphate + AMP (EC 6.3.2.1; PANTOATE-BETA-ALANINE-LIG-RXN)
   enzyme: pantothenate synthetase, encoded by OBART03G41200
4. (R)-pantothenate + ATP => H+ + (R)-4'-phosphopantothenate + ADP (EC 2.7.1.33; PANTOTHENATE-KIN-RXN)
   enzyme: pantothenate kinase, encoded by OBART06G06720, OBART09G17550

Genes (4): OBART01G07860, OBART03G41200, OBART06G06720, OBART09G17550
